Fatty acids biosynthesis in Humisphaera borealis M1803

Genome GCF_015169395.1 (Planctomycetota); 10 of 15 orthologous groups present.

- AccA, Acetyl-CoA carboxylase alpha subunit (COG0825; EC 6.4.1.2): IPV69_RS08810 (WP_206294714.1, 360 aa)
  hydrogencarbonate + acetyl-CoA + ATP = malonyl-CoA + ADP + phosphate + H(+)
- AccB, Biotin carboxyl carrier protein (COG0511): IPV69_RS05605 (WP_206293935.1, 1231 aa), IPV69_RS24340 (WP_206292327.1, 180 aa)
- AccD, Acetyl-CoA carboxylase beta subunit (COG0777; EC 6.4.1.2): IPV69_RS04370 (WP_206293696.1, 289 aa)
  hydrogencarbonate + acetyl-CoA + ATP = malonyl-CoA + ADP + phosphate + H(+)
- FabD, Malonyl CoA-acyl carrier protein transacylase (COG0331; EC 2.3.1.39): IPV69_RS19135 (WP_206291322.1, 302 aa)
  holo-[ACP] + malonyl-CoA = malonyl-[ACP] + CoA
- FabH, 3-oxoacyl-[acyl-carrier-protein] synthase III (COG0332; EC 2.3.1.41;EC 2.3.1.180): IPV69_RS19130 (WP_206291321.1, 328 aa)
  a fatty acyl-[ACP] + malonyl-[ACP] + H(+) = a 3-oxoacyl-[ACP] + holo-[ACP] + CO2; malonyl-[ACP] + acetyl-CoA + H(+) = 3-oxobutanoyl-[ACP] + CO2 + CoA
- FabG, 3-oxoacyl-[acyl-carrier-protein] reductase (COG1028; EC 1.1.1.100): IPV69_RS00740 (WP_206292994.1, 245 aa), IPV69_RS03925 (WP_206293610.1, 264 aa), IPV69_RS04170 (WP_206293659.1, 311 aa), IPV69_RS04840 (WP_206293785.1, 270 aa), IPV69_RS07680 (WP_206294407.1, 251 aa), IPV69_RS09090 (WP_206294785.1, 258 aa), IPV69_RS11525 (WP_206295257.1, 260 aa), IPV69_RS12650 (WP_206295476.1, 252 aa), IPV69_RS13100 (WP_206295563.1, 251 aa), IPV69_RS13395 (WP_206295622.1, 250 aa), IPV69_RS18540 (WP_206291209.1, 255 aa), IPV69_RS19140 (WP_206291323.1, 245 aa), IPV69_RS21645 (WP_206291807.1, 263 aa)
  a (3R)-hydroxyacyl-[ACP] + NADP(+) = a 3-oxoacyl-[ACP] + NADPH + H(+)
- FabA, 3-hydroxymyristoyl/3-hydroxydecanoyl-[acyl carrier protein] dehydratase (COG0764; EC 4.2.1.59): IPV69_RS10860 (WP_206295130.1, 251 aa), IPV69_RS22180 (WP_206291913.1, 164 aa), IPV69_RS22190 (WP_206291915.1, 171 aa), IPV69_RS25570 (WP_206292564.1, 157 aa), IPV69_RS27730 (WP_315853163.1, 145 aa)
  a (3R)-hydroxyacyl-[ACP] = a (2E)-enoyl-[ACP] + H2O
- FabI, Enoyl-[acyl-carrier-protein] reductase (COG0623; EC 1.3.1.9): IPV69_RS06620 (WP_206294134.1, 264 aa)
  a 2,3-saturated acyl-[ACP] + NAD(+) = a (2E)-enoyl-[ACP] + NADH + H(+)
- FabB, 3-oxoacyl-[acyl-carrier-protein] synthase (COG0304; EC 2.3.1.41): IPV69_RS02765 (WP_315853148.1, 386 aa), IPV69_RS06425 (WP_206294095.1, 422 aa), IPV69_RS10845 (WP_206295127.1, 779 aa), IPV69_RS19150 (WP_206291325.1, 424 aa), IPV69_RS22170 (WP_206291911.1, 436 aa), IPV69_RS22175 (WP_206291912.1, 434 aa)
  a fatty acyl-[ACP] + malonyl-[ACP] + H(+) = a 3-oxoacyl-[ACP] + holo-[ACP] + CO2
- AcpP, Acyl carrier protein (COG0236): IPV69_RS10860 (WP_206295130.1, 251 aa), IPV69_RS19145 (WP_206291324.1, 80 aa), IPV69_RS22185 (WP_206291914.1, 137 aa), IPV69_RS27720 (WP_206290681.1, 192 aa)
Not found in this genome: AccC (COG0439), PaaJ (COG0183), FadB (COG1250), CaiD (COG1024), CaiA (COG1960)
